RNA processing > RNA surveillance > exosome complex > EXO9 core complex
Vaccinium macrocarpon, MapMan bin assignment (PLAZA 5.0)

Identifier: 16.4.1.1
Parent bin: RNA processing > RNA surveillance > exosome complex
Child terms with annotated genes: RNA processing > RNA surveillance > exosome complex > EXO9 core complex > component RRP40 (1); RNA processing > RNA surveillance > exosome complex > EXO9 core complex > component RRP41 (2); RNA processing > RNA surveillance > exosome complex > EXO9 core complex > component RRP42 (2); RNA processing > RNA surveillance > exosome complex > EXO9 core complex > component RRP43 (1); RNA processing > RNA surveillance > exosome complex > EXO9 core complex > component RRP45 (2); RNA processing > RNA surveillance > exosome complex > EXO9 core complex > component RRP46 (1); RNA processing > RNA surveillance > exosome complex > EXO9 core complex > component RRP4 (1); RNA processing > RNA surveillance > exosome complex > EXO9 core complex > component CSL4 (1); RNA processing > RNA surveillance > exosome complex > EXO9 core complex > component MTR3/RRP41L (1)

RNA processing > RNA surveillance > exosome complex > EXO9 core complex > component RRP40 (1):
- vmacro16607

RNA processing > RNA surveillance > exosome complex > EXO9 core complex > component RRP41 (2):
- vmacro12382
- vmacro13201

RNA processing > RNA surveillance > exosome complex > EXO9 core complex > component RRP42 (2):
vmacro12095, vmacro03834

RNA processing > RNA surveillance > exosome complex > EXO9 core complex > component RRP43 (1):
- vmacro09074

RNA processing > RNA surveillance > exosome complex > EXO9 core complex > component RRP45 (2):
- vmacro04129
- vmacro10778

RNA processing > RNA surveillance > exosome complex > EXO9 core complex > component RRP46 (1):
- vmacro11061

RNA processing > RNA surveillance > exosome complex > EXO9 core complex > component RRP4 (1):
- vmacro02540

RNA processing > RNA surveillance > exosome complex > EXO9 core complex > component CSL4 (1):
vmacro19977

RNA processing > RNA surveillance > exosome complex > EXO9 core complex > component MTR3/RRP41L (1):
- vmacro03211
